# Coenzyme metabolism > NAD/NADP biosynthesis > de-novo pathway > quinolinate phosphoribosyl transferase

Organism: Spirodela polyrhiza
Source: MapMan bin assignment (MapMan store resource 545)

Genes assigned to this bin (1):
- spipo1g0052700

Identifier: 7.9.1.3
Parent bin: Coenzyme metabolism > NAD/NADP biosynthesis > de-novo pathway
